N(7)-methylguanine-tRNA biosynthesis in Methylobrevis pamukkalensis

Class: tRNA modification. Proteins placed by automatic annotation (unreviewed entries).

Member: tRNA (guanine(46)-N(7))-methyltransferase (EC 2.1.1.33). Genes: metK (A6302_00554, A0A1E3H752)
  guanosine(46) in tRNA + S-adenosyl-L-methionine = N(7)-methylguanosine(46) in tRNA + S-adenosyl-L-homocysteine [RHEA:42708]
